Organism: Tarenaya hassleriana
Source: MapMan bin assignment (PLAZA 5.0)

Genes assigned to this bin (2):
- THA.LOC104813323
- THA.LOC104798608

MapMan bin: Cell cycle organisation > cytokinesis > cell-plate formation > cell plate maturation factor (AIR9)
Identifier: 13.4.2.5
Parent bin: Cell cycle organisation > cytokinesis > cell-plate formation
